AGORA2 Anaerostipes sp 3 2 56FAA: Vitamin B2 metabolism
Organism: Anaerostipes sp 3 2 56FAA
11 reactions and 12 genes.

reaction | equation | compartment | EC | gene rule | PMID
3,4-Dihydroxy-2-butanone-4-phosphate synthase | D-ribulose 5-phosphate(2-) -> 3,4-dihydroxy-2-butanone 4-phosphate + Formate + proton | cytosol | 4.1.99.12 | 665937.3."138_6.peg or 665937.3.139_6".peg | -
riboflavin synthase | 4-(1-D-Ribitylamino)-5-aminouracil + 3,4-dihydroxy-2-butanone 4-phosphate -> 6,7-Dimethyl-8-(1-D-ribityl)lumazine + 2 Water + hydrogenphosphate | cytosol | 2.5.1.9 | 665937.3.137_8.peg | -
riboflavin synthase | 2 6,7-Dimethyl-8-(1-D-ribityl)lumazine -> 4-(1-D-Ribitylamino)-5-aminouracil + Riboflavin | cytosol | 2.5.1.9 | 665937.3.140_10.peg | -
Riboflavin Kinase | ATP + Riboflavin -> ADP + FMN + proton | cytosol | 2.7.1.26 | 665937.3.1230_17_19.peg | -
FMN Adenylyltransferase | ATP + FMN + proton -> Flavin adenine dinucleotide oxidized + Diphosphate | cytosol | 2.7.7.2 | 665937.3.1230_17_19.peg | -
diaminohydroxyphosphoribosylaminopryrimidine deaminase (25drapp) | 2,5-Diamino-6-(ribosylamino)-4-(3H)-pyrimidinone 5-phosphate + Water + proton -> 5-Amino-6-(5-phosphoribosylamino)uracil + Ammonium | cytosol | 3.5.4.26 | 665937.3.141_2_5.peg | -
5-amino-6-(5-phosphoribosylamino)uracil reductase | 5-Amino-6-(5-phosphoribosylamino)uracil + proton + Nicotinamide adenine dinucleotide phosphate - reduced -> 5-Amino-6-(5-phosphoribitylamino)uracil + Nicotinamide adenine dinucleotide phosphate | cytosol | 1.1.1.193 | 665937.3.141_2_5.peg | -
GTP cyclohydrolase II | GTP + 3 Water -> 2,5-Diamino-6-hydroxy-4-(5-phosphoribosylamino)-pyrimidine + Formate + 2 proton + Diphosphate | cytosol | 3.5.4.25 | 665937.3."138_6.peg or 665937.3.139_6".peg | -
diaminohydroxyphosphoribosylaminopyrimidine deaminase | 2,5-Diamino-6-hydroxy-4-(5-phosphoribosylamino)-pyrimidine + Water + proton -> 5-Amino-6-(5-phosphoribosylamino)uracil + Ammonium | cytosol | 3.5.4.26 | 665937.3.peg.141 | -
GTP diphosphokinase | ATP + GTP -> AMP + Guanosine 3-diphosphate 5-triphosphate + proton | cytosol | 2.7.6.5 | 665937.3.peg.1114 or 665937.3.peg.3404 or 665937.3.peg.3496 or 665937.3.peg.830 | -
5-Nucleotidase (dTMP) | Water + NMN -> hydrogenphosphate + N-Ribosylnicotinamide | cytosol | 3.1.3.35, 3.1.3.5, 3.1.3.89 | 665937.3.peg.1695 | -